A KEGG organism pathway
Organism: Vespula pensylvanica (western yellowjacket) (Eukaryotes > Animals > Insects > Hymenoptera)
The steps and any description are KEGG's general ones. This genome's genes are matched to them by orthology.

[Reaction sequence 1]
1. UMP <=> UDP. ATP + UMP <=> ADP + UDP (R00158, EC 2.7.4.14). Catalysed by UMP-CMP kinase: Dak1 (122634266).
2. UDP <=> UTP. ATP + UDP <=> ADP + UTP (R00156, EC 2.7.4.6). Catalysed by nucleoside-diphosphate kinase: awd (122630880), 122631572, nmdyn-D7 (122631632).
3. UTP => CTP. ATP + UTP + Ammonia <=> ADP + Orthophosphate + CTP (R00571, EC 6.3.4.2). Catalysed by CTP synthase: Ctps (122627224). Alternatively: ATP + UTP + L-Glutamine + H2O <=> ADP + Orthophosphate + CTP + L-Glutamate (R00573, EC 6.3.4.2). Catalysed by CTP synthase: Ctps.
4. CTP <=> CDP. ATP + CDP <=> ADP + CTP (R00570, EC 2.7.4.6). Catalysed by nucleoside-diphosphate kinase: awd, 122631572, nmdyn-D7.

[Reaction sequence 2]
1. ADP => dADP. dADP + Thioredoxin disulfide + H2O <=> Thioredoxin + ADP (R02017, EC 1.17.4.1). Catalysed by ribonucleoside-diphosphate reductase subunit M1: RnrL (122632917), 122634910; ribonucleoside-diphosphate reductase subunit M2: RnrS (122633772).
2. dADP => dATP. ATP + dADP <=> ADP + dATP (R01137, EC 2.7.4.6). Catalysed by nucleoside-diphosphate kinase: awd, 122631572, nmdyn-D7.
3. New starting compound: GDP => dGDP. dGDP + Thioredoxin disulfide + H2O <=> GDP + Thioredoxin (R02019, EC 1.17.4.1). Catalysed by ribonucleoside-diphosphate reductase subunit M1: RnrL, 122634910; ribonucleoside-diphosphate reductase subunit M2: RnrS.
4. dGDP => dGTP. ATP + dGDP <=> ADP + dGTP (R01857, EC 2.7.4.6). Catalysed by nucleoside-diphosphate kinase: awd, 122631572, nmdyn-D7.
5. New starting compound: CDP => dCDP. dCDP + Thioredoxin disulfide + H2O <=> Thioredoxin + CDP (R02024, EC 1.17.4.1). Catalysed by ribonucleoside-diphosphate reductase subunit M1: RnrL, 122634910; ribonucleoside-diphosphate reductase subunit M2: RnrS.
6. dCDP <=> dCTP. ATP + dCDP <=> ADP + dCTP (R02326, EC 2.7.4.6). Catalysed by nucleoside-diphosphate kinase: awd, 122631572, nmdyn-D7.
7. New starting compound: UDP => dUDP. dUDP + Thioredoxin disulfide + H2O <=> Thioredoxin + UDP (R02018, EC 1.17.4.1). Catalysed by ribonucleoside-diphosphate reductase subunit M1: RnrL, 122634910; ribonucleoside-diphosphate reductase subunit M2: RnrS.
8. dUDP <=> dUTP. ATP + dUDP <=> ADP + dUTP (R02331, EC 2.7.4.6). Catalysed by nucleoside-diphosphate kinase: awd, 122631572, nmdyn-D7.

[Reaction sequence 3]
1. L-Glutamine => Carbamoyl phosphate. 2 ATP + L-Glutamine + HCO3- + H2O <=> 2 ADP + Orthophosphate + L-Glutamate + Carbamoyl phosphate (R00575, EC 6.3.5.5). Catalysed by carbamoyl-phosphate synthase / aspartate carbamoyltransferase / dihydroorotase: rudimentary (122636605).
2. Carbamoyl phosphate => N-Carbamoyl-L-aspartate. Carbamoyl phosphate + L-Aspartate <=> Orthophosphate + N-Carbamoyl-L-aspartate (R01397, EC 2.1.3.2). Catalysed by carbamoyl-phosphate synthase / aspartate carbamoyltransferase / dihydroorotase: rudimentary.
3. N-Carbamoyl-L-aspartate <=> (S)-Dihydroorotate. (S)-Dihydroorotate + H2O <=> N-Carbamoyl-L-aspartate (R01993, EC 3.5.2.3). Catalysed by carbamoyl-phosphate synthase / aspartate carbamoyltransferase / dihydroorotase: rudimentary.
4. (S)-Dihydroorotate <=> Orotate. (S)-Dihydroorotate + Quinone <=> Orotate + Hydroquinone (R01868, EC 1.3.5.2). Catalysed by dihydroorotate dehydrogenase: Dhod (122629028).
5. Orotate + 5-Phospho-alpha-D-ribose 1-diphosphate <=> Orotidine 5'-phosphate. Orotidine 5'-phosphate + Diphosphate <=> Orotate + 5-Phospho-alpha-D-ribose 1-diphosphate (R01870, EC 2.4.2.10). Catalysed by uridine monophosphate synthetase: r-l (122630944).
6. Orotidine 5'-phosphate => UMP. Orotidine 5'-phosphate <=> UMP + CO2 (R00965, EC 4.1.1.23). Catalysed by uridine monophosphate synthetase: r-l.

[Reaction sequence 4 (genes listed for only part of it)]
1. UDP => dUDP. Reaction R02018 (RnrL, 122634910, RnrS), as in step 7 of reaction sequence 2.
2. dUDP <=> dUTP. Reaction R02331 (awd, 122631572, nmdyn-D7), as in step 8 of reaction sequence 2.
3. dUTP => dUMP. Reaction R02100. No gene is listed for this step.
4. dUMP => dTMP. dUMP + 5,10-Methylenetetrahydrofolate <=> Dihydrofolate + dTMP (R02101, EC 2.1.1.45). Catalysed by thymidylate synthase: Ts (122637248).
5. dTMP => dTDP. ATP + dTMP <=> ADP + dTDP (R02094, EC 2.7.4.9). Catalysed by dTMP kinase: 122629680.
6. dTDP <=> dTTP. ATP + dTDP <=> ADP + dTTP (R02093, EC 2.7.4.6). Catalysed by nucleoside-diphosphate kinase: awd, 122631572, nmdyn-D7.

[Reaction sequence 5 (genes listed for only part of it)]
1. Uracil <=> 5,6-Dihydrouracil. 5,6-Dihydrouracil + NADP+ <=> Uracil + NADPH + H+ (R00978, EC 1.3.1.2). Catalysed by dihydropyrimidine dehydrogenase (NADP+): su(r) (122635062).
2. 5,6-Dihydrouracil <=> 3-Ureidopropionate. 5,6-Dihydrouracil + H2O <=> 3-Ureidopropionate (R02269, EC 3.5.2.2). Catalysed by dihydropyrimidinase: CRMP (122636361).
3. 3-Ureidopropionate => beta-Alanine. Reaction R00905. No gene is listed for this step.
4. New starting compound: Thymine <=> (R)-5,6-Dihydrothymine. (R)-5,6-Dihydrothymine + NADP+ <=> Thymine + NADPH + H+ (R01415, EC 1.3.1.2). Catalysed by dihydropyrimidine dehydrogenase (NADP+): su(r).
5. (R)-5,6-Dihydrothymine <=> (R)-3-Ureidoisobutyrate. (R)-5,6-Dihydrothymine + H2O <=> (R)-3-Ureidoisobutyrate (R03055, EC 3.5.2.2). Catalysed by dihydropyrimidinase: CRMP.
6. (R)-3-Ureidoisobutyrate => (R)-3-Amino-2-methylpropanoate. Reaction R04666. No gene is listed for this step.

[Further reactions]
- UMP => Uridine. UMP + H2O <=> Uridine + Orthophosphate (R00963, EC 3.1.3.5). Catalysed by 5'-nucleotidase: Nt5b (122627975); 5'-nucleotidase: 122634006.
- Uridine => UMP. ATP + Uridine <=> ADP + UMP (R00964, EC 2.7.1.48). Catalysed by uridine kinase: l(2)k01209 (122633548), Uck (122636764).
- Uracil <=> Pseudouridine 5'-phosphate. Uracil + D-Ribose 5-phosphate <=> Pseudouridine 5'-phosphate + H2O (R01055, EC 4.2.1.70). Catalysed by pseudouridylate synthase / pseudouridine kinase: 122631618.
- Uridine => UMP. UTP + Uridine <=> UDP + UMP (R00967). Catalysed by uridine kinase: l(2)k01209, Uck.
- Uridine => UMP. GTP + Uridine <=> GDP + UMP (R00968, EC 2.7.1.48). Catalysed by uridine kinase: l(2)k01209, Uck.
- Uridine => UMP. ITP + Uridine <=> IDP + UMP (R00970). Catalysed by uridine kinase: l(2)k01209, Uck.
- Uridine <=> Uracil. Uridine + Orthophosphate <=> Uracil + alpha-D-Ribose 1-phosphate (R01876, EC 2.4.2.3). Catalysed by uridine phosphorylase: 122633623.
- Uridine => UMP. dGTP + Uridine <=> dGDP + UMP (R01880). Catalysed by uridine kinase: l(2)k01209, Uck.
- Uridine => UMP. dTTP + Uridine <=> dTDP + UMP (R02097). Catalysed by uridine kinase: l(2)k01209, Uck.
- Uridine => UMP. dCTP + Uridine <=> dCDP + UMP (R02327). Catalysed by uridine kinase: l(2)k01209, Uck.
- Uridine => UMP. dUTP + Uridine <=> dUDP + UMP (R02332). Catalysed by uridine kinase: l(2)k01209, Uck.
- UDP => UMP. UDP + H2O <=> UMP + Orthophosphate (R00155, EC 3.6.1.6). Catalysed by ectonucleoside triphosphate diphosphohydrolase 5/6: 122631287; soluble calcium-activated nucleotidase 1: 122638150.
- dUMP => dUDP. ATP + dUMP <=> ADP + dUDP (R02098, EC 2.7.4.9). Catalysed by dTMP kinase: 122629680.
- dUMP => Deoxyuridine. dUMP + H2O <=> Deoxyuridine + Orthophosphate (R02102, EC 3.1.3.5, 3.1.3.89). Catalysed by 5'-nucleotidase: Nt5b; 5'-deoxynucleotidase: 122638038; 5'-nucleotidase: 122634006.
- Deoxyuridine => dUMP. ATP + Deoxyuridine <=> ADP + dUMP (R02099, EC 2.7.1.145). Catalysed by deoxynucleoside kinase: dnk (122630646).
- Deoxyuridine <=> Uracil. Deoxyuridine + Orthophosphate <=> Uracil + 2-Deoxy-D-ribose 1-phosphate (R02484, EC 2.4.2.3). Catalysed by uridine phosphorylase: 122633623.
- dTMP => Thymidine. dTMP + H2O <=> Thymidine + Orthophosphate (R01569, EC 3.1.3.5, 3.1.3.89). Catalysed by 5'-nucleotidase: Nt5b; 5'-deoxynucleotidase: 122638038; 5'-nucleotidase: 122634006.
- Thymidine => dTMP. ATP + Thymidine <=> ADP + dTMP (R01567, EC 2.7.1.145). Catalysed by deoxynucleoside kinase: dnk.
- Cytidine => CMP. ATP + Cytidine <=> ADP + CMP (R00513, EC 2.7.1.48). Catalysed by uridine kinase: l(2)k01209, Uck.
- CMP => Cytidine. CMP + H2O <=> Cytidine + Orthophosphate (R00511, EC 3.1.3.5, 3.1.3.91). Catalysed by 5'-nucleotidase: Nt5b; 5'-nucleotidase: 122634006; 7-methylguanosine nucleotidase: cN-IIIB (122637550).
- Cytidine => CMP. UTP + Cytidine <=> UDP + CMP (R00516). Catalysed by uridine kinase: l(2)k01209, Uck.
- CMP <=> CDP. ATP + CMP <=> ADP + CDP (R00512, EC 2.7.4.14). Catalysed by UMP-CMP kinase: Dak1.
- dCMP => dUMP. dCMP + H2O <=> dUMP + Ammonia (R01663, EC 3.5.4.12). Catalysed by dCMP deaminase: 122638011.
- dCMP => Deoxycytidine. dCMP + H2O <=> Deoxycytidine + Orthophosphate (R01664, EC 3.1.3.5, 3.1.3.89). Catalysed by 5'-nucleotidase: Nt5b; 5'-deoxynucleotidase: 122638038; 5'-nucleotidase: 122634006.
- Deoxycytidine => dCMP. ATP + Deoxycytidine <=> ADP + dCMP (R01666, EC 2.7.1.145). Catalysed by deoxynucleoside kinase: dnk.
- dCMP <=> dCDP. ATP + dCMP <=> ADP + dCDP (R01665, EC 2.7.4.14). Catalysed by UMP-CMP kinase: Dak1.
- 2'-Deoxy-5-hydroxymethylcytidine-5'-diphosphate => 2'-Deoxy-5-hydroxymethylcytidine-5'-triphosphate. 2'-Deoxy-5-hydroxymethylcytidine-5'-diphosphate + ATP <=> 2'-Deoxy-5-hydroxymethylcytidine-5'-triphosphate + ADP (R00139, EC 2.7.4.6). Catalysed by nucleoside-diphosphate kinase: awd, 122631572, nmdyn-D7.
- Deoxycytidine => Deoxyuridine. Deoxycytidine + H2O <=> Deoxyuridine + Ammonia (R02485, EC 3.5.4.5). Catalysed by cytidine deaminase: 122632066.
- Cytidine => CMP. GTP + Cytidine <=> GDP + CMP (R00517, EC 2.7.1.48). Catalysed by uridine kinase: l(2)k01209, Uck.
- Cytidine => CMP. dATP + Cytidine <=> dADP + CMP (R01548). Catalysed by uridine kinase: l(2)k01209, Uck.
- Cytidine => Uridine. Cytidine + H2O <=> Uridine + Ammonia (R01878, EC 3.5.4.5). Catalysed by cytidine deaminase: 122632066.
- Cytidine => CMP. dGTP + Cytidine <=> dGDP + CMP (R02091). Catalysed by uridine kinase: l(2)k01209, Uck.
- Cytidine => CMP. dCTP + Cytidine <=> dCDP + CMP (R02371). Catalysed by uridine kinase: l(2)k01209, Uck.
- Cytidine => CMP. dUTP + Cytidine <=> dUDP + CMP (R02372). Catalysed by uridine kinase: l(2)k01209, Uck.
- P1,P4-Bis(5'-uridyl) tetraphosphate => UTP. P1,P4-Bis(5'-uridyl) tetraphosphate + H2O <=> UTP + UMP (R00969, EC 3.6.1.17). Catalysed by bis(5'-nucleosidyl)-tetraphosphatase: Apf (122629828).
- Pseudouridine => Pseudouridine 5'-phosphate. ATP + Pseudouridine <=> ADP + Pseudouridine 5'-phosphate (R03315, EC 2.7.1.83). Catalysed by pseudouridylate synthase / pseudouridine kinase: 122631618.

[Compounds on the reference map, across all species]
UDP; DNA; RNA; CMP; CTP; L-Glutamine; UTP; Urea; beta-Alanine; UMP; Uracil; CDP; 5-Phospho-alpha-D-ribose 1-diphosphate; Carbamoyl phosphate; Thymine; Thymidine; 3-Oxopropanoate; dCMP; Orotate; Uridine; (S)-Dihydroorotate; dTDP; dTMP; dUMP; Cytosine; Malonate; 5,6-Dihydrouracil; N-Carbamoyl-L-aspartate; dCTP; dTTP; dUTP; Cytidine; Deoxyuridine; 2-Deoxy-D-ribose 1-phosphate; dCDP; Barbiturate; Deoxycytidine; 3',5'-Cyclic CMP; 3-Hydroxypropanoate; Orotidine 5'-phosphate; Pseudouridine 5'-phosphate; (R)-3-Amino-2-methylpropanoate; dUDP; 3'-UMP; Carbamate; Pseudouridine; Methylmalonate; 2',3'-Cyclic CMP; 2',3'-Cyclic UMP; 5-Methylcytosine; 3-Ureidopropionate; 5-Hydroxymethyldeoxycytidylate; 5-Methylbarbiturate; 3'-CMP; P1,P4-Bis(5'-uridyl) tetraphosphate; 2'-Deoxy-5-hydroxymethylcytidine-5'-diphosphate; 2'-Deoxy-5-hydroxymethylcytidine-5'-triphosphate; 3-Oxo-3-ureidopropanoate; (Z)-3-Ureidoacrylate peracid; (Z)-3-Peroxyaminoacrylate; Aminoacrylate; Ureidoacrylate; 3-Oxo-3-ureidoisobutyrate; (R)-5,6-Dihydrothymine; (R)-3-Ureidoisobutyrate; 3',5'-Cyclic UMP

This pathway is Pyrimidine metabolism - Vespula pensylvanica (western yellowjacket).
KEGG pathway vps00240
Class: Metabolism > Nucleotide metabolism

[Modules complete in this genome]
- Pyrimidine ribonucleotide biosynthesis, UMP => UDP/UTP,CDP/CTP (M00052)
- Deoxyribonucleotide biosynthesis, ADP/GDP/CDP/UDP => dATP/dGTP/dCTP/dUTP (M00053)

[Related pathways]
- Pentose phosphate pathway; Arginine biosynthesis; Alanine, aspartate and glutamate metabolism; Valine, leucine and isoleucine degradation; beta-Alanine metabolism
